Pentose and glucuronate interconversions - Crassaminicella indica
KEGG pathway cras00040
Organism: Crassaminicella indica (Prokaryotes > Bacteria > Clostridia > Crassaminicella)
Projected from a reference pathway through KEGG orthologs, so not all of it need apply to this organism.
Class: Metabolism > Carbohydrate metabolism

[Reactions]
- UDP-glucose <=> UDP-glucuronate. UDP-glucose + H2O + 2 NAD+ <=> UDP-glucuronate + 2 NADH + 2 H+ (R00286, EC 1.1.1.22). Catalysed by UDPglucose 6-dehydrogenase: KVH43_08335.
- D-Glucose 1-phosphate => UDP-glucose. UTP + D-Glucose 1-phosphate <=> Diphosphate + UDP-glucose (R00289, EC 2.7.7.9). Catalysed by UTP--glucose-1-phosphate uridylyltransferase: galU (KVH43_02820).
- D-Ribulose 5-phosphate <=> D-Xylulose 5-phosphate (R01529, EC 5.1.3.1). Catalysed by ribulose-phosphate 3-epimerase: rpe (KVH43_10965).
